Stilbenoid, diarylheptanoid and gingerol biosynthesis in Mycobacterium ulcerans (strain Agy99)
Subsystem of Path2Models BMID000000141880, a genome-scale metabolic model of Mycobacterium ulcerans (strain Agy99). It holds 1 reaction and 7 genes.
The model assigns no subsystems; reactions are grouped by the KEGG pathway of their KEGG reaction, so a group may be only a fragment of its pathway. Arrows are two-way because the pipeline did not curate directions.

1. R04257, EC 1.14.-.-
   piceatannol <-> trans-resveratrol  (intracellular)
   Genes: MUL_0475 or MUL_0491 or MUL_1282 or MUL_2979 or MUL_3091 or MUL_3131 or MUL_3402

Genes: MUL_0475, MUL_0491, MUL_1282, MUL_2979, MUL_3091, MUL_3131, MUL_3402